One subsystem of ecModel (Yeast-Species-GEMs, ec_Naumovozyma_castellii_GEM), a genome-scale metabolic model of Naumovozyma castellii: 18 reactions and 13 genes.

reaction | equation | compartment | EC | gene rule | PMID
alpha-glucosidase | H2O + maltose => 2 D-glucose | cytoplasm | 3.2.1.10, 3.2.1.20 | MAL32 [YBR299W] or IMA1 [YGR287C] or MAL12 [YGR292W] or IMA3 [YIL172C] or IMA4 [YJL221C] | -
hexokinase (D-glucose:ATP) (No1) | ATP + D-glucose + 4.9781e-06 prot_G0VF23 => ADP + D-glucose 6-phosphate + H+ | cytoplasm | - | - | -
phosphoglucomutase | D-glucose 6-phosphate => D-glucose 1-phosphate | cytoplasm | 5.4.2.2 | PGM2 [YMR105C] or PGM1 [G0VGL0_NAUCC] | -
phosphoglucomutase (reversible) | D-glucose 1-phosphate => D-glucose 6-phosphate | cytoplasm | 5.4.2.2 | PGM2 [YMR105C] or PGM1 [G0VGL0_NAUCC] | -
UTP-glucose-1-phosphate uridylyltransferase (No1) | D-glucose 1-phosphate + H+ + UTP + 6.9444e-06 prot_G0V8L6 => diphosphate + UDP-D-glucose | cytoplasm | - | NCAS0A12570 [G0V8L6_NAUCC] | -
UDPglucose 4-epimerase | UDP-D-glucose => UDP-D-galactose | cytoplasm | 5.1.3.2, 5.1.3.3 | GAL10 [G0VFH1_NAUCC] | -
UDPglucose 4-epimerase (reversible) | UDP-D-galactose => UDP-D-glucose | cytoplasm | 5.1.3.2, 5.1.3.3 | GAL10 [G0VFH1_NAUCC] | -
UDPglucose--hexose-1-phosphate uridylyltransferase (No1) | alpha-D-galactose 1-phosphate + UDP-D-glucose + 2.8144e-07 prot_G0VFH2 => D-glucose 1-phosphate + UDP-D-galactose | cytoplasm | - | NCAS0E01680 [G0VFH2_NAUCC] | -
UDPglucose--hexose-1-phosphate uridylyltransferase (reversible) (No1) | D-glucose 1-phosphate + UDP-D-galactose + 2.8144e-07 prot_G0VFH2 => alpha-D-galactose 1-phosphate + UDP-D-glucose | cytoplasm | - | NCAS0E01680 [G0VFH2_NAUCC] | -
galactose-1-phosphate uridylyltransferase (No1) | alpha-D-galactose 1-phosphate + H+ + UTP + 2.8144e-07 prot_G0VFH2 => diphosphate + UDP-D-galactose | cytoplasm | - | NCAS0E01680 [G0VFH2_NAUCC] | -
UTP-glucose-1-phosphate uridylyltransferase (reversible) (No1) | diphosphate + UDP-D-glucose + 4.3745e-05 prot_G0V8L6 => D-glucose 1-phosphate + H+ + UTP | cytoplasm | - | NCAS0A12570 [G0V8L6_NAUCC] | -
galactokinase | ATP + D-galactose => ADP + alpha-D-galactose 1-phosphate + H+ | cytoplasm | 2.7.1.6 | GAL1 [G0V7Y0_NAUCC] | -
hexokinase (D-fructose:ATP) (No1) | ATP + D-fructose + 4.9781e-06 prot_G0VF23 => ADP + D-fructose 6-phosphate + H+ | cytoplasm | - | - | -
phosphofructokinase (No1) | ATP + D-fructose 6-phosphate + 7.7809e-07 prot_G0VGB3 => ADP + D-fructose 1,6-bisphosphate + H+ | cytoplasm | - | PFK1 [G0VGB3_NAUCC] | -
hexokinase (D-mannose:ATP) (No1) | ATP + D-mannose + 4.9781e-06 prot_G0VF23 => ADP + D-mannose 6-phosphate + H+ | cytoplasm | - | - | -
phosphofructokinase (s7p) (No1) | ATP + sedoheptulose 7-phosphate + 7.7809e-07 prot_G0VGB3 => ADP + H+ + sedoheptulose 1,7-bisphosphate | cytoplasm | - | PFK1 [G0VGB3_NAUCC] | -
phosphopentomutase | alpha-D-ribose 1-phosphate(2-) => ribose-5-phosphate | cytoplasm | 5.4.2.2, 5.4.2.7 | PGM1 [G0VGL0_NAUCC] or PGM2 [YMR105C] or PRM15 [G0VC24_NAUCC] | -
phosphopentomutase (reversible) | ribose-5-phosphate => alpha-D-ribose 1-phosphate(2-) | cytoplasm | 5.4.2.2, 5.4.2.7 | PGM1 [G0VGL0_NAUCC] or PGM2 [YMR105C] or PRM15 [G0VC24_NAUCC] | -

Genes: MAL32, IMA1, MAL12, IMA3, IMA4, GAL1, PGM2, PGM1, PRM15, GAL10, NCAS0E01680, PFK1, NCAS0A12570

Subsystem: Galactose metabolism